Organism: Dasyornis broadbenti. Proteins placed by automatic annotation (unreviewed entries).

Sub-pathway: betaine aldehyde from choline (cytochrome c reductase route)
Step 1 of 1: choline dehydrogenase (EC 1.1.99.1). Genes: Chdh (DASBRO_R06343, A0A7K6HRC7)
  choline + A = betaine aldehyde + AH2 [RHEA:17433]

Pathway: betaine biosynthesis via choline pathway (amine and polyamine biosynthesis) in Dasyornis broadbenti.
